Glycerophospholipid metabolism in Kaistella daneshvariae
Subsystem of 2487074.3 (emmamglass/ProbioticsAndWomensHealth), a genome-scale metabolic model of Kaistella daneshvariae. It holds 15 reactions and 12 genes.
The model file names no subsystems; reactions are grouped by the subsystem or pathway that their identifiers have in BiGG, VMH, KEGG or MetaCyc, so a group may be only a fragment of its pathway.
The model names genes by KEGG entries, such as dori:FH5T_06730. These are probably homologs, not this organism's own genes.

- ps_BS + H+ ⇌ Phosphatidylethanolamine + CO2 in the cytosol. Phsophatidyl-L-serine carboxy-lyase (EC 4.1.1.65), encoded by dori:FH5T_06730 or chrz:CO230_11300.
- S-Adenosyl-L-methionine + Phosphatidylethanolamine ⇌ Phosphatidyl-N-methylethanolamine + S-Adenosyl-homocysteine + H+ in the cytosol. S-Adenosyl-L-methionine:phosphatidylethanolamine N-methyltransferase (EC 2.1.1.17), encoded by amih:CO731_00866.
- Phosphatidyl-N-dimethylethanolamine + S-Adenosyl-L-methionine ⇌ Lecithin + S-Adenosyl-homocysteine + H+ in the cytosol. S-Adenosyl-L-Methionine:Phosphatidyl-N-Dimethylethanolamine N-Methyltransferase (EC 2.1.1.71), encoded by amih:CO731_00866.
- S-Adenosyl-L-methionine + Phosphatidyl-N-methylethanolamine ⇌ S-Adenosyl-homocysteine + H+ + Phosphatidyl-N-dimethylethanolamine in the cytosol. Phosphatidyl-N-Methylethanolamine N-Methyltransferase (EC 2.1.1.71), encoded by amih:CO731_00866.
- Geranylgeranyl diphosphate + sn-3-O-(Geranylgeranyl)glycerol 1-phosphate → 2,3-Bis-O-(geranylgeranyl)glycerol 1-phosphate + PPi + H+ in the cytosol. Geranylgeranyl Diphosphate:Sn-3-O-(Geranylgeranyl)Glycerol 1-Phosphate Geranylgeranyltransferase (EC 2.5.1.42), encoded by fba:FIC_00968 or mew:MSWAN_0879.
- Phosphatidylglycerophosphate + H2O ⇌ Phosphate + Phosphatidylglycerol in the cytosol. Phosphatidylglycerophosphate phosphohydrolase (EC 3.1.3.27), encoded by fba:FIC_00762.
- 2 Phosphatidylglycerol ⇌ Glycerol + Cardiolipin in the cytosol. cardiolipin synthase (EC 2.7.8.-), encoded by xph:XppCFBP6546_13635 or myv:G155_14065.
- Glycerol-3-phosphate + CTP ⇌ CDPglycerol + PPi in the cytosol. CTP:sn-glycerol-3-phosphate cytidylyltransferase (EC 2.7.7.39), encoded by fba:FIC_01923.
- CTP + 1,2-diacyl-sn-glycerol 3-phosphate ⇌ CDP-diacylglycerol + PPi in the cytosol. CTP:phosphatidate cytidyltransferase (EC 2.7.7.41), encoded by chrz:CO230_11295.
- NAD + Glycerol-3-phosphate ⇌ NADH + H+ + Glycerone-phosphate in the cytosol. 1.1.1.8-RXN (EC 1.1.1.94), encoded by cio:CEQ15_22325.
- NADP + Glycerol-3-phosphate ⇌ NADPH + H+ + Glycerone-phosphate in the cytosol. Glycerol-3-Phosphate Dehydrogenase (Nad(P)+)-(Nadp) (EC 1.1.1.94), encoded by cio:CEQ15_22325.
- L-1-Lysophosphatidylethanolamine + H2O ⇌ Glycerophosphoethanolamine + Carboxylic acid + H+ in the cytosol. L-2-Lysophosphatidylethanolamine aldehydohydrolase (EC 3.1.1.5), encoded by dal:Dalk_2094.
- L-2-Lysophosphatidylethanolamine + H2O ⇌ Carboxylic acid + H+ + Glycerophosphoethanolamine in the cytosol. 1-Acyl-sn-glycero-3-phosphoethanolamine aldehydohydrolase (EC 3.1.1.5), encoded by dal:Dalk_2094.
- 2-Lysolecithin + H2O ⇌ Carboxylic acid + H+ + Glycerophosphocholine in the cytosol. 2-Lysophosphatidylcholine Acylhydrolase (EC 3.1.1.5), encoded by dal:Dalk_2094.
- 3-Lysolecithin + H2O ⇌ Glycerophosphocholine + H+ + Fatty acid in the cytosol. 2-Acyl-sn-glycero-3-phosphocholine acylhydrolase (EC 3.1.1.5), encoded by dal:Dalk_2094.

Genes: dori:FH5T_06730, chrz:CO230_11300, xph:XppCFBP6546_13635, myv:G155_14065, fba:FIC_00968, mew:MSWAN_0879, fba:FIC_00762, fba:FIC_01923, amih:CO731_00866, chrz:CO230_11295, cio:CEQ15_22325, dal:Dalk_2094